Isopentenyl diphosphate biosynthesis via DXP pathway in Caenispirillum bisanense

Class: Isoprenoid biosynthesis. Proteins placed by automatic annotation (unreviewed entries).

Sub-pathway: isopentenyl diphosphate from 1-deoxy-D-xylulose 5-phosphate
Step 1 of 6: 1-deoxy-D-xylulose-5-phosphate reductoisomerase (EC 1.1.1.267). Genes: dxr (SAMN05421508_12031, A0A286H2G3)
  2-C-methyl-D-erythritol 4-phosphate + NADP(+) = 1-deoxy-D-xylulose 5-phosphate + NADPH + H(+) [RHEA:13717]
Step 3 of 6: 4-(cytidine 5'-diphospho)-2-C-methyl-D-erythritol kinase (EC 2.7.1.148). Genes: ispE (SAMN05421508_105153, A0A286GM76)
  4-CDP-2-C-methyl-D-erythritol + ATP = 4-CDP-2-C-methyl-D-erythritol 2-phosphate + ADP + H(+) [RHEA:18437]
Step 4 of 6: 2-C-methyl-D-erythritol 2,4-cyclodiphosphate synthase (EC 4.6.1.12); 2-C-methyl-D-erythritol 4-phosphate cytidylyltransferase (EC 2.7.7.60). Genes: ispDF (SAMN05421508_103398, A0A286GG28)
  4-CDP-2-C-methyl-D-erythritol 2-phosphate = 2-C-methyl-D-erythritol 2,4-cyclic diphosphate + CMP [RHEA:23864]
  2-C-methyl-D-erythritol 4-phosphate + CTP + H(+) = 4-CDP-2-C-methyl-D-erythritol + diphosphate [RHEA:13429]
Step 5 of 6: (E)-4-hydroxy-3-methylbut-2-enyl-diphosphate synthase (flavodoxin) (EC 1.17.7.3). Genes: ispG (SAMN05421508_101875, A0A286G6X4)
  (2E)-4-hydroxy-3-methylbut-2-enyl diphosphate + oxidized [flavodoxin] + H2O + 2 H(+) = 2-C-methyl-D-erythritol 2,4-cyclic diphosphate + reduced [flavodoxin] [RHEA:43604]
Step 6 of 6: 4-hydroxy-3-methylbut-2-enyl diphosphate reductase (EC 1.17.7.4). Genes: ispH (SAMN05421508_101613, A0A286G6A7), ispH (SAMN05421508_110149, A0A286GWU1)
  isopentenyl diphosphate + 2 oxidized [2Fe-2S]-[ferredoxin] + H2O = (2E)-4-hydroxy-3-methylbut-2-enyl diphosphate + 2 reduced [2Fe-2S]-[ferredoxin] + 2 H(+) [RHEA:24488]
  dimethylallyl diphosphate + 2 oxidized [2Fe-2S]-[ferredoxin] + H2O = (2E)-4-hydroxy-3-methylbut-2-enyl diphosphate + 2 reduced [2Fe-2S]-[ferredoxin] + 2 H(+) [RHEA:24825]
